MapMan bin: RNA processing > RNA modification > pseudouridylation > tRNA pseudouridine synthase (TruD)
Species: Acer truncatum
Database: MapMan bin assignment (PLAZA 5.0)
Identifier: 16.5.3.3
Parent bin: RNA processing > RNA modification > pseudouridylation

Genes assigned to this bin (1):
- Atru.chr2.784
